Organism: Gossypium davidsonii. Proteins placed by automatic annotation (unreviewed entries).

Other members. Genes: Godav_017465 (A0A7J8QTD6), Godav_019596 (A0A7J8R0J4), Godav_020379 (A0A7J8R493), Godav_015474 (A0A7J8RPN3), Godav_028665 (A0A7J8S0W9), Godav_024333 (A0A7J8SUR2)

Pathway: polyunsaturated fatty acid biosynthesis (lipid metabolism) in Gossypium davidsonii.
